One subsystem of AGORA2 Enterococcus raffinosus ATCC 49464, a genome-scale metabolic model of Enterococcus raffinosus ATCC 49464, version 2.01: 7 reactions and 6 genes.

1. Glyoxylate Oxidase
   glyoxylate + Water + Nicotinamide adenine dinucleotide => 2 proton + Nicotinamide adenine dinucleotide - reduced + oxalate(2-)  (cytosol)
   Genes: UAK_RS20745

2. Glycolate dehydrogenase (NAD), EC 1.1.1.26
   glyoxylate + proton + Nicotinamide adenine dinucleotide - reduced => glycolate + Nicotinamide adenine dinucleotide  (cytosol)
   Genes: (UAK_RS01765 or UAK_RS10115) and (UAK_RS01765 or UAK_RS10115)

3. Glycolate Dehydrogenase (NADP), EC 1.1.1.79
   glyoxylate + proton + Nicotinamide adenine dinucleotide phosphate - reduced => glycolate + Nicotinamide adenine dinucleotide phosphate  (cytosol)
   Genes: (UAK_RS01765 or UAK_RS10115) and (UAK_RS01765 or UAK_RS10115)

4. lacaldehyde reductase (S-propane-1,2-diol forming), EC 1.1.1.77
   proton + (S)-lactaldehyde + Nicotinamide adenine dinucleotide - reduced <=> (S)-propane-1,2-diol + Nicotinamide adenine dinucleotide  (cytosol)
   Genes: UAK_RS10620

5. Phosphoglycolate Phosphatase, EC 3.1.3.18
   2-phosphonatoglycolate(3-) + Water => glycolate + hydrogenphosphate  (cytosol)
   Genes: UAK_RS17800

6. tartronate semialdehyde reductase irreversible
   2-Hydroxy-3-oxopropanoate + proton + Nicotinamide adenine dinucleotide - reduced => D-glycerate + Nicotinamide adenine dinucleotide  (cytosol)
   Genes: UAK_RS13700

7. tartronate semialdehyde reductase, NADP, EC 1.1.1.60
   2-Hydroxy-3-oxopropanoate + proton + Nicotinamide adenine dinucleotide phosphate - reduced <=> D-glycerate + Nicotinamide adenine dinucleotide phosphate  (cytosol)
   Genes: UAK_RS13700

Genes: UAK_RS20745, UAK_RS01765, UAK_RS10115, UAK_RS10620, UAK_RS17800, UAK_RS13700

Subsystem: Glyoxylate and dicarboxylate metabolism